One subsystem of Path2Models BMID000000141993, a genome-scale metabolic model of Rhodococcus opacus (strain B4): 29 reactions and 60 genes.
The model assigns no subsystems; reactions are grouped by the KEGG pathway of their KEGG reaction, so a group may be only a fragment of its pathway. Arrows are two-way because the pipeline did not curate directions.

1. L-serine hydro-lyase [adding 1-C-(indol-3-yl)glycerol 3-phosphate; L-tryptophan and glyceraldehyde-3-phosphate-forming], EC 4.2.1.20
   H2O + D-glyceraldehyde 3-phosphate + L-tryptophan zwitterion <-> L-serine + (1S,2R)-1-C-(indol-3-yl)glycerol 3-phosphate(2-)  (intracellular)
   Genes: ROP_07380 or ROP_07390 or ROP_44390 or MetaCyc_GH0Q_743_MONOMER or MetaCyc_GH0Q_744_MONOMER or MetaCyc_GH0Q_4477_MONOMER

2. (1S,2R)-1-C-(indol-3-yl)glycerol 3-phosphate D-glyceraldehyde-3-phosphate-lyase, EC 4.1.2.8, 4.2.1.20
   indole + D-glyceraldehyde 3-phosphate <-> (1S,2R)-1-C-(indol-3-yl)glycerol 3-phosphate(2-)  (intracellular)
   Genes: ROP_07380 or MetaCyc_GH0Q_743_MONOMER or MetaCyc_GH0Q_744_MONOMER or MetaCyc_GH0Q_4477_MONOMER

3. 1-(2-Carboxyphenylamino)-1-deoxy-D-ribulose-5-phosphate carboxy-lyase(cyclizing), EC 4.1.1.48
   H(+) + 1-(2-carboxylatophenylamino)-1-deoxy-D-ribulose 5-phosphate(3-) <-> CO(2) + H2O + (1S,2R)-1-C-(indol-3-yl)glycerol 3-phosphate(2-)  (intracellular)
   Genes: ROP_07400 or MetaCyc_GH0Q_745_MONOMER

4. prephenate hydro-lyase (decarboxylating; phenylpyruvate-forming), EC 1.3.1.12, 4.2.1.51, 4.2.1.91
   H(+) + prephenate <-> CO(2) + H2O + keto-phenylpyruvate  (intracellular)
   Genes: ROP_39110 or MetaCyc_GH0Q_3939_MONOMER

5. L-arogenate hydro-lyase (decarboxylating; L-phenylalanine-forming), EC 4.2.1.51, 4.2.1.91
   H(+) + L-arogenate(1-) <-> CO(2) + H2O + L-phenylalanine  (intracellular)
   Genes: ROP_39110

6. Prephenate:NAD+ oxidoreductase(decarboxylating), EC 1.3.1.12, 1.3.1.43, 1.3.1.52
   prephenate + NAD(+) <-> NADH(2-) + CO(2) + 3-(4-hydroxyphenyl)pyruvate  (intracellular)
   Genes: ROP_40840 or ROP_61620 or MetaCyc_GH0Q_4115_MONOMER or MetaCyc_GH0Q_6208_MONOMER

7. L-tyrosine:2-oxoglutarate aminotransferase, EC 2.6.1.1, 2.6.1.5, 2.6.1.57, 2.6.1.9
   2-oxoglutarate + L-tyrosine zwitterion <-> 3-(4-hydroxyphenyl)pyruvate + L-glutamate  (intracellular)
   Genes: ROP_28320 or ROP_07560 or ROP_09090 or ROP_09760 or ROP_40030 or MetaCyc_GH0Q_4032_MONOMER

8. Prephenate:NADP+ oxidoreductase(decarboxylating), EC 1.3.1.13, 1.3.1.43
   CO(2) + 3-(4-hydroxyphenyl)pyruvate + NADPH <-> NADP(+) + prephenate  (intracellular)
   Genes: ROP_40840 or ROP_61620

9. Shikimate:NADP+ 3-oxidoreductase, EC 1.1.1.25, 1.1.1.282
   H(+) + NADPH + 3-Dehydroshikimate <-> NADP(+) + shikimate  (intracellular)
   Genes: ROP_10580 or ROP_12660 or ROP_15380 or ROP_21990 or ROP_69190 or MetaCyc_GH0Q_1558_MONOMER or MetaCyc_GH0Q_1067_MONOMER or MetaCyc_GH0Q_1286_MONOMER or MetaCyc_GH0Q_2225_MONOMER or MetaCyc_GH0Q_6975_MONOMER

10. ATP:shikimate 3-phosphotransferase, EC 2.7.1.71
   H(+) + 3-phosphoshikimate + ADP <-> ATP + shikimate  (intracellular)
   Genes: ROP_69220 or MetaCyc_GH0Q_6978_MONOMER

11. Shikimate:pyrroloquinoline-quinone 3-oxidoreductase, EC 1.1.5.8, 1.1.99.25
   3-Dehydroshikimate + pyrroloquinoline quinol(3-) <-> pyrroloquinoline quinone + shikimate  (intracellular)
   Genes: ROP_10580 or ROP_12660 or ROP_15380 or ROP_21990 or ROP_69190

12. shikimate:NAD+ 3-oxidoreductase, EC 1.1.1.-, 1.1.1.25, 1.1.1.282
   H(+) + NADH(2-) + 3-Dehydroshikimate <-> shikimate + NAD(+)  (intracellular)
   Genes: ROP_10580 or ROP_12660 or ROP_15380 or ROP_21990 or ROP_69190

13. L-phenylalanine:NAD+ oxidoreductase (deaminating), EC 1.4.1.20, 1.4.1.9
   H2O + NAD(+) + L-phenylalanine <-> H(+) + NADH(2-) + NH4(+) + keto-phenylpyruvate  (intracellular)
   Genes: ROP_07560 or ROP_09090 or ROP_09760 or ROP_28320 or ROP_40030

14. chorismate pyruvate-lyase (amino-accepting; anthranilate-forming), EC 4.1.3.27
   H(+) + anthranilate + H2O + pyruvate <-> NH4(+) + chorismate(2-)  (intracellular)
   Genes: ROP_07420

15. 5-O-(1-Carboxyvinyl)-3-phosphoshikimate phosphate-lyase (chorismate-forming), EC 4.2.3.5
   chorismate(2-) + phosphate <-> 5-O-(1-carboxylatovinyl)-3-phosphonatoshikimate  (intracellular)
   Genes: ROP_69210 or MetaCyc_GH0Q_6977_MONOMER

16. Phosphoenolpyruvate:3-phosphoshikimate 5-O-(1-carboxyvinyl)-transferase, EC 2.5.1.19
   3-phosphoshikimate + phosphoenolpyruvate <-> 5-O-(1-carboxylatovinyl)-3-phosphonatoshikimate + phosphate  (intracellular)
   Genes: ROP_63990 or MetaCyc_GH0Q_6445_MONOMER

17. Chorismate pyruvate-lyase (amino-accepting), EC 4.1.3.27
   H(+) + anthranilate + pyruvate + L-glutamate <-> chorismate(2-) + L-glutamine zwitterion  (intracellular)
   Genes: ROP_07420 or MetaCyc_GH0Q_747_MONOMER or MetaCyc_GH0Q_3536_MONOMER

18. Chorismate pyruvatemutase, EC 5.4.99.5
   chorismate(2-) <-> prephenate  (intracellular)
   Genes: ROP_35000 or ROP_56380 or ROP_61640 or MetaCyc_GH0Q_314_MONOMER or MetaCyc_GH0Q_3526_MONOMER or MetaCyc_GH0Q_6210_MONOMER

19. L-Phenylalanine:oxygen oxidoreductase (deaminating), EC 1.4.3.2
   H2O + dioxygen + L-phenylalanine <-> NH4(+) + keto-phenylpyruvate + hydrogen peroxide  (intracellular)
   Genes: ROP_07560 or ROP_09090 or ROP_09760 or ROP_28320 or ROP_40030

20. L-Tyrosine:oxygen oxidoreductase (deaminating), EC 1.4.3.2
   H(+) + H2O + dioxygen + L-tyrosine zwitterion <-> H(+) + NH4(+) + 3-(4-hydroxyphenyl)pyruvate + hydrogen peroxide  (intracellular)
   Genes: ROP_07560 or ROP_09090 or ROP_09760 or ROP_28320 or ROP_40030

21. L-tyrosine:pyruvate aminotransferase, EC 2.6.1.58
   pyruvate + L-tyrosine zwitterion <-> 3-(4-hydroxyphenyl)pyruvate + L-alanine zwitterion  (intracellular)
   Genes: ROP_07560 or ROP_09090 or ROP_09760 or ROP_28320 or ROP_40030

22. L-phenylalanine:pyruvate aminotransferase, EC 2.6.1.58
   pyruvate + L-phenylalanine <-> keto-phenylpyruvate + L-alanine zwitterion  (intracellular)
   Genes: ROP_07560 or ROP_09090 or ROP_09760 or ROP_28320 or ROP_40030

23. L-Phenylalanine:2-oxoglutarate aminotransferase, EC 2.6.1.1, 2.6.1.24, 2.6.1.42, 2.6.1.5, 2.6.1.57, 2.6.1.58, 2.6.1.60, 2.6.1.7, 2.6.1.9
   2-oxoglutarate + L-phenylalanine <-> keto-phenylpyruvate + L-glutamate  (intracellular)
   Genes: ROP_07560 or ROP_09090 or ROP_09760 or ROP_40030 or ROP_28320 or MetaCyc_GH0Q_2858_MONOMER or MetaCyc_GH0Q_4153_MONOMER or MetaCyc_GH0Q_4032_MONOMER

24. L-serine hydro-lyase (adding indole; L-tryptophan-forming), EC 4.2.1.122, 4.2.1.20
   H2O + L-tryptophan zwitterion <-> indole + L-serine  (intracellular)
   Genes: ROP_07390 or ROP_44390 or ROP_07380 or MetaCyc_GH0Q_743_MONOMER or MetaCyc_GH0Q_744_MONOMER or MetaCyc_GH0Q_4477_MONOMER

25. Phosphoenolpyruvate:D-erythrose-4-phosphate C-(1-carboxyvinyl)transferase (phosphate hydrolysing, 2-carboxy-2-oxoethyl-forming), EC 2.5.1.54, 4.1.2.15
   H2O + D-erythrose 4-phosphate(2-) + phosphoenolpyruvate <-> 7-phospho-2-dehydro-3-deoxy-D-arabino-heptonate + phosphate  (intracellular)
   Genes: ROP_08400 or ROP_49980 or MetaCyc_GH0Q_845_MONOMER or MetaCyc_GH0Q_5041_MONOMER

26. 2-Dehydro-3-deoxy-D-arabino-heptonate 7-phosphate phosphate-lyase (cyclyzing), EC 4.2.3.4, 4.6.1.3
   (-)-3-dehydroquinate + phosphate <-> 7-phospho-2-dehydro-3-deoxy-D-arabino-heptonate  (intracellular)
   Genes: ROP_69230 or MetaCyc_GH0Q_6979_MONOMER

27. N-(5-Phospho-D-ribosyl)anthranilate:pyrophosphate phosphoribosyl-transferase, EC 2.4.2.18
   anthranilate + 5-phosphoribosyl diphosphate <-> diphosphate(3-) + N-(5-phosphonato-beta-D-ribosyl)anthranilate  (intracellular)
   Genes: ROP_08560 or MetaCyc_GH0Q_861_MONOMER

28. N-(5-Phospho-beta-D-ribosyl)anthranilate ketol-isomerase, EC 5.3.1.24
   N-(5-phosphonato-beta-D-ribosyl)anthranilate <-> 1-(2-carboxylatophenylamino)-1-deoxy-D-ribulose 5-phosphate(3-)  (intracellular)
   Genes: ROP_07500 or ROP_51990 or MetaCyc_GH0Q_5242_MONOMER

29. 3-Dehydroquinate hydro-lyase, EC 4.2.1.10
   H2O + 3-Dehydroshikimate <-> (-)-3-dehydroquinate  (intracellular)
   Genes: ROP_10850 or MetaCyc_GH0Q_1094_MONOMER

Genes: ROP_07380, ROP_07390, ROP_44390, MetaCyc_GH0Q_743_MONOMER, MetaCyc_GH0Q_744_MONOMER, MetaCyc_GH0Q_4477_MONOMER, ROP_28320, ROP_07560, ROP_09090, ROP_09760, ROP_40030, MetaCyc_GH0Q_4032_MONOMER, MetaCyc_GH0Q_2858_MONOMER, MetaCyc_GH0Q_4153_MONOMER, ROP_08400, ROP_49980, MetaCyc_GH0Q_845_MONOMER, MetaCyc_GH0Q_5041_MONOMER, ROP_69210, MetaCyc_GH0Q_6977_MONOMER, ROP_07400, MetaCyc_GH0Q_745_MONOMER, ROP_07500, ROP_51990, MetaCyc_GH0Q_5242_MONOMER, ROP_08560, MetaCyc_GH0Q_861_MONOMER, ROP_07420, MetaCyc_GH0Q_747_MONOMER, MetaCyc_GH0Q_3536_MONOMER, ROP_35000, ROP_56380, ROP_61640, MetaCyc_GH0Q_314_MONOMER, MetaCyc_GH0Q_3526_MONOMER, MetaCyc_GH0Q_6210_MONOMER, ROP_39110, MetaCyc_GH0Q_3939_MONOMER, ROP_40840, ROP_61620, MetaCyc_GH0Q_4115_MONOMER, MetaCyc_GH0Q_6208_MONOMER, ROP_63990, MetaCyc_GH0Q_6445_MONOMER, ROP_69220, MetaCyc_GH0Q_6978_MONOMER, ROP_10580, ROP_12660, ROP_15380, ROP_21990, ROP_69190, MetaCyc_GH0Q_1558_MONOMER, MetaCyc_GH0Q_1067_MONOMER, MetaCyc_GH0Q_1286_MONOMER, MetaCyc_GH0Q_2225_MONOMER, MetaCyc_GH0Q_6975_MONOMER, ROP_10850, MetaCyc_GH0Q_1094_MONOMER, ROP_69230, MetaCyc_GH0Q_6979_MONOMER

Subsystem: Phenylalanine, tyrosine and tryptophan biosynthesis